Organism: Nibribacter ruber. Proteins placed by automatic annotation (unreviewed entries).

Sub-pathway: 1,4-dihydroxy-2-naphthoate from chorismate
Step 2 of 7: 2-succinyl-5-enolpyruvyl-6-hydroxy-3-cyclohexene-1-carboxylic-acid synthase (EC 2.2.1.9). Genes: menD (GU926_00885, A0A6P1NWB1)
  isochorismate + 2-oxoglutarate + H(+) = 5-enolpyruvoyl-6-hydroxy-2-succinyl-cyclohex-3-ene-1-carboxylate + CO2 [RHEA:25593]
Step 6 of 7: 1,4-dihydroxy-2-naphthoyl-CoA synthase (EC 4.1.3.36). Genes: menB (GU926_00895, A0A6P1NQY9)
  2-succinylbenzoyl-CoA + H(+) = 1,4-dihydroxy-2-naphthoyl-CoA + H2O [RHEA:26562]

Pathway: 1,4-dihydroxy-2-naphthoate biosynthesis (quinol/quinone metabolism) in Nibribacter ruber.
